# Citrate cycle (TCA cycle) - Dyella thiooxydans
KEGG pathway dtx00020
Organism: Dyella thiooxydans (Prokaryotes > Bacteria > other Gammaproteobacteria > Dyella)
Genes are placed on KEGG's reference pathway by orthology. The organism may not use every step.
Class: Metabolism > Carbohydrate metabolism

[Citrate cycle (TCA cycle, Krebs cycle) (module M00009, complete in this genome)]
Step 1: Acetyl-CoA + Oxaloacetate <=> Citrate. Citrate + CoA <=> Acetyl-CoA + H2O + Oxaloacetate (R00351, EC 2.3.3.1, 2.3.3.5). Catalysed by citrate synthase: ATSB10_02160, ATSB10_23990; 2-methylcitrate synthase: ATSB10_02180.
Step 2: Citrate <=> Isocitrate. Citrate <=> cis-Aconitate + H2O (R01325, EC 4.2.1.3). Catalysed by aconitate hydratase 2 / 2-methylisocitrate dehydratase: ATSB10_06510; aconitate hydratase A / 2-methylisocitrate dehydratase: ATSB10_06490. Then: Isocitrate <=> cis-Aconitate + H2O (R01900, EC 4.2.1.3). Catalysed by aconitate hydratase 2 / 2-methylisocitrate dehydratase: ATSB10_06510; aconitate hydratase A / 2-methylisocitrate dehydratase: ATSB10_06490. Alternatively: Citrate <=> Isocitrate (R01324, EC 4.2.1.3). Catalysed by aconitate hydratase 2 / 2-methylisocitrate dehydratase: ATSB10_06510; aconitate hydratase A / 2-methylisocitrate dehydratase: ATSB10_06490.
Step 3: Isocitrate => 2-Oxoglutarate. Isocitrate + NADP+ <=> Oxalosuccinate + NADPH + H+ (R01899, EC 1.1.1.42). Catalysed by isocitrate dehydrogenase: ATSB10_32570. Then: Oxalosuccinate <=> 2-Oxoglutarate + CO2 (R00268, EC 1.1.1.42). Catalysed by isocitrate dehydrogenase: ATSB10_32570. Alternatively: Isocitrate + NADP+ <=> 2-Oxoglutarate + CO2 + NADPH + H+ (R00267, EC 1.1.1.42). Catalysed by isocitrate dehydrogenase: ATSB10_32570. Alternatively: Isocitrate + NAD+ <=> 2-Oxoglutarate + CO2 + NADH + H+ (R00709, EC 1.1.1.41). Catalysed by isocitrate dehydrogenase (NAD+): ATSB10_12510.
Step 4: 2-Oxoglutarate + Enzyme N6-(lipoyl)lysine => [Dihydrolipoyllysine-residue succinyltransferase] S-succinyldihydrolipoyllysine. 2-Oxoglutarate + Thiamin diphosphate <=> 3-Carboxy-1-hydroxypropyl-ThPP + CO2 (R00621, EC 1.2.4.2). Catalysed by 2-oxoglutarate dehydrogenase E1 component: ATSB10_06090. Then: 3-Carboxy-1-hydroxypropyl-ThPP + Enzyme N6-(lipoyl)lysine <=> [Dihydrolipoyllysine-residue succinyltransferase] S-succinyldihydrolipoyllysine + Thiamin diphosphate (R03316, EC 1.2.4.2). Catalysed by 2-oxoglutarate dehydrogenase E1 component: ATSB10_06090. Alternatively: 2-Oxoglutarate + Enzyme N6-(lipoyl)lysine <=> [Dihydrolipoyllysine-residue succinyltransferase] S-succinyldihydrolipoyllysine + CO2 (R01700, EC 1.2.4.2). Catalysed by 2-oxoglutarate dehydrogenase E1 component: ATSB10_06090.
Step 5: [Dihydrolipoyllysine-residue succinyltransferase] S-succinyldihydrolipoyllysine <=> Succinyl-CoA + Enzyme N6-(dihydrolipoyl)lysine. Succinyl-CoA + Enzyme N6-(dihydrolipoyl)lysine <=> CoA + [Dihydrolipoyllysine-residue succinyltransferase] S-succinyldihydrolipoyllysine (R02570, EC 2.3.1.61). Catalysed by 2-oxoglutarate dehydrogenase E2 component (dihydrolipoamide succinyltransferase): ATSB10_06080.
Step 6: Enzyme N6-(dihydrolipoyl)lysine <=> Enzyme N6-(lipoyl)lysine. Enzyme N6-(dihydrolipoyl)lysine + NAD+ <=> Enzyme N6-(lipoyl)lysine + NADH + H+ (R07618, EC 1.8.1.4). Catalysed by dihydrolipoyl dehydrogenase: ATSB10_06070, ATSB10_24740.
Step 7: Succinyl-CoA <=> Succinate. ATP + Succinate + CoA <=> ADP + Orthophosphate + Succinyl-CoA (R00405, EC 6.2.1.5). Catalysed by succinyl-CoA synthetase alpha subunit: ATSB10_22390; succinyl-CoA synthetase beta subunit: ATSB10_22400.
Step 8: Succinate <=> Fumarate. Quinone + Succinate <=> Hydroquinone + Fumarate (R02164, EC 1.3.5.1). Catalysed by succinate dehydrogenase flavoprotein subunit: ATSB10_07540; succinate dehydrogenase iron-sulfur subunit: ATSB10_07550; succinate dehydrogenase cytochrome b subunit: ATSB10_07520; succinate dehydrogenase membrane anchor subunit: ATSB10_07530.
Step 9: Fumarate <=> (S)-Malate. (S)-Malate <=> Fumarate + H2O (R01082, EC 4.2.1.2). Catalysed by fumarate hydratase, class I: ATSB10_38140; fumarate hydratase, class II: ATSB10_06280.
Step 10: (S)-Malate <=> Oxaloacetate. (S)-Malate + NAD+ <=> Oxaloacetate + NADH + H+ (R00342, EC 1.1.1.37). Catalysed by malate dehydrogenase: ATSB10_02090.

[Pyruvate oxidation, pyruvate => acetyl-CoA (module M00307, complete in this genome)]
Step 1: Pyruvate + Thiamin diphosphate => 2-(alpha-Hydroxyethyl)thiamine diphosphate. Pyruvate + Thiamin diphosphate <=> 2-(alpha-Hydroxyethyl)thiamine diphosphate + CO2 (R00014, EC 1.2.4.1). Catalysed by pyruvate dehydrogenase E1 component: ATSB10_24970.
Step 2: 2-(alpha-Hydroxyethyl)thiamine diphosphate + Enzyme N6-(lipoyl)lysine <=> [Dihydrolipoyllysine-residue acetyltransferase] S-acetyldihydrolipoyllysine + Thiamin diphosphate (R03270, EC 1.2.4.1). Catalysed by pyruvate dehydrogenase E1 component: ATSB10_24970.
Step 3: [Dihydrolipoyllysine-residue acetyltransferase] S-acetyldihydrolipoyllysine <=> Acetyl-CoA + Enzyme N6-(dihydrolipoyl)lysine. Acetyl-CoA + Enzyme N6-(dihydrolipoyl)lysine <=> CoA + [Dihydrolipoyllysine-residue acetyltransferase] S-acetyldihydrolipoyllysine (R02569, EC 2.3.1.12). Catalysed by pyruvate dehydrogenase E2 component (dihydrolipoyllysine-residue acetyltransferase): ATSB10_24760.
  Alternative to steps 1-3: Pyruvate => Acetyl-CoA. Pyruvate + CoA + NAD+ <=> Acetyl-CoA + CO2 + NADH + H+ (R00209, EC 1.2.1.104). Catalysed by pyruvate dehydrogenase E1 component: ATSB10_24970; dihydrolipoyl dehydrogenase: ATSB10_06070, ATSB10_24740; pyruvate dehydrogenase E2 component (dihydrolipoyllysine-residue acetyltransferase): ATSB10_24760.
Step 4: Enzyme N6-(dihydrolipoyl)lysine <=> Enzyme N6-(lipoyl)lysine. Reaction R07618 (ATSB10_06070, ATSB10_24740), as in step 6 of module M00009.

[Further reactions]
  Oxaloacetate => Phosphoenolpyruvate. GTP + Oxaloacetate <=> GDP + Phosphoenolpyruvate + CO2 (R00431, EC 4.1.1.32). Catalysed by phosphoenolpyruvate carboxykinase (GTP): ATSB10_36540.
  Oxaloacetate => Phosphoenolpyruvate. ITP + Oxaloacetate <=> IDP + Phosphoenolpyruvate + CO2 (R00726, EC 4.1.1.32). Catalysed by phosphoenolpyruvate carboxykinase (GTP): ATSB10_36540.

[Modules complete in this genome]
  Citrate cycle, first carbon oxidation, oxaloacetate => 2-oxoglutarate (M00010)
  Citrate cycle, second carbon oxidation, 2-oxoglutarate => oxaloacetate (M00011)
  Gluconeogenesis, oxaloacetate => fructose-6P (M00003)
  Citrate cycle (TCA cycle, Krebs cycle) (M00009)
  Pyruvate oxidation, pyruvate => acetyl-CoA (M00307)
  Methylcitrate cycle (M00982)
